CTP biosynthesis via de novo pathway in Phocaeicola vulgatus ATCC 8482

Class: Pyrimidine metabolism. Proteins placed by automatic annotation (unreviewed entries).

Sub-pathway: CTP from UDP
Step 2 of 2: CTP synthase (glutamine hydrolyzing) (EC 6.3.4.2). Genes: pyrG (BVU_3353, A6L5L5)
  UTP + L-glutamine + ATP + H2O = CTP + L-glutamate + ADP + phosphate + 2 H(+) [RHEA:26426]
  L-glutamine + H2O = L-glutamate + NH4(+) [RHEA:15889]
  UTP + NH4(+) + ATP = CTP + ADP + phosphate + 2 H(+) [RHEA:16597]
